Clavibacter michiganensis KOR_14196

Carbohydrate-active enzymes of this genome, by CAZy family (locus or protein name [GenBank protein]).
Taxonomy ID: 28447
Lineage: cellular organisms; Bacteria; Bacillati; Actinomycetota; Actinomycetes; Micrococcales; Microbacteriaceae; Clavibacter
Glycoside Hydrolases (GH) in 68 proteins; GlycosylTransferases (GT) in 49 proteins; Polysaccharide Lyases (PL) in 4 proteins; Carbohydrate Esterases (CE) in 3 proteins; Carbohydrate-Binding Modules (CBM) in 12 proteins

GH1 (4): RI684_11835 [XWQ15784.1]; RI684_00600 [XWQ17964.1]; RI684_00665 [XWQ16614.1]; RI684_04755 [XWQ17398.1]
GH2 (4): RI684_01940 [XWQ16861.1]; RI684_00655 [XWQ16612.1]; RI684_11140 [XWQ15649.1]; RI684_01170 [XWQ16713.1]
GH3 (9): RI684_05580 [XWQ17550.1]; RI684_00565 (fragment) [XWQ16595.1]; RI684_00645 [XWQ16610.1]; RI684_00575 [XWQ16597.1]; RI684_00660 [XWQ16613.1]; RI684_00320 [XWQ16552.1]; RI684_05110 [XWQ17461.1]; RI684_00570 (fragment) [XWQ16596.1]; RI684_01665 [XWQ16806.1]
GH4 (1): RI684_01905 [XWQ16854.1]
GH5+CBM2 (1): RI684_12810 (fragment) [XWQ15970.1]
GH5+CBM2+CBM63 (1): RI684_15910 [XWQ18081.1]
GH10 (2): RI684_08855 [XWQ15217.1]; RI684_00610 [XWQ16603.1]
GH13 (7): RI684_14690 [XWQ16321.1]; RI684_12515 (TreS) [XWQ15914.1]; RI684_13245 (fragment) [XWQ16048.1]; RI684_07580 (TreY) [XWQ17932.1]; RI684_02875 [XWQ17040.1]; RI684_07410 [XWQ18001.1]; RI684_09065 (TreS) [XWQ15257.1]
GH15 (2): RI684_05745 [XWQ17582.1]; RI684_04510 [XWQ17354.1]
GH26 (3): RI684_14125 [XWQ16214.1]; RI684_14120 [XWQ16213.1]; RI684_11855 (OpgC) [XWQ15788.1]
GH27 (1): RI684_02005 [XWQ16873.1]
GH28 (1): RI684_15070 [XWQ16392.1]
GH31 (2): RI684_01975 [XWQ16868.1]; RI684_00695 (YicI) [XWQ16620.1]
GH32 (1): RI684_03345 [XWQ17129.1]
GH35 (2): RI684_14165 [XWQ16222.1]; RI684_00670 [XWQ16615.1]
GH36 (2): RI684_02015 [XWQ16875.1]; RI684_01755 [XWQ16824.1]
GH38 (2): RI684_06705 [XWQ17765.1]; RI684_01900 [XWQ16853.1]
GH43 (2): RI684_00675 [XWQ16616.1]; RI684_11620 [XWQ15744.1]
GH43+CBM91 (1): RI684_00715 [XWQ16624.1]
GH51 (2): RI684_01725 [XWQ16818.1]; RI684_12770 [XWQ15962.1]
GH68 (1): RI684_03350 [XWQ17130.1]
GH78 (1): RI684_00685 [XWQ16618.1]
GH95 (1): RI684_01580 [XWQ16789.1]
GH114 (1): RI684_02580 (fragment) [XWQ16985.1]
GH127 (1): RI684_04315 [XWQ17315.1]
GH184 (3): RI684_14215 [XWQ16232.1]; RI684_15870 [XWQ18073.1]; RI684_16025 [XWQ18159.1]
GHnc (3): RI684_12660 [XWQ15940.1]; RI684_14595 [XWQ16305.1]; RI684_01850 [XWQ16843.1]
GT1 (3): RI684_01280 [XWQ16733.1]; RI684_01070 [XWQ16694.1]; RI684_02720 [XWQ17013.1]
GT2 (13): RI684_05465 [XWQ17529.1]; RI684_05480 [XWQ17532.1]; RI684_06805 [XWQ17785.1]; RI684_07155 [XWQ17851.1]; RI684_12060 [XWQ15827.1]; RI684_08500 [XWQ15149.1]; RI684_11870 [XWQ15791.1]; RI684_05455 [XWQ17527.1]; RI684_05525 [XWQ17540.1]; RI684_12205 [XWQ15855.1]; RI684_05470 [XWQ17530.1]; RI684_10975 [XWQ15617.1]; RI684_05450 [XWQ17526.1]
GT2+GT2 (1): RI684_04475 [XWQ17347.1]
GT4 (15): RI684_15505 [XWQ16472.1]; RI684_14085 [XWQ16206.1]; RI684_08450 [XWQ15140.1]; RI684_05405 [XWQ17517.1]; RI684_05240 [XWQ17486.1]; RI684_09055 [XWQ15255.1]; RI684_12005 [XWQ15816.1]; RI684_03910 [XWQ17980.1]; RI684_04435 [XWQ17339.1]; RI684_09085 (GlgA) [XWQ15261.1]; RI684_08475 [XWQ15144.1]; RI684_04445 [XWQ17341.1]; RI684_01420 [XWQ16759.1]; RI684_02715 [XWQ17012.1]; RI684_03915 [XWQ17239.1]
GT9 (3): RI684_14075 [XWQ18039.1]; RI684_14140 [XWQ16217.1]; RI684_14020 [XWQ16195.1]
GT20 (1): RI684_05810 [XWQ17595.1]
GT28 (1): RI684_09820 (MurG) [XWQ15400.1]
GT35 (1): RI684_07415 (GlgP) [XWQ17899.1]
GT39 (1): RI684_12530 [XWQ15917.1]
GT51 (2): RI684_04925 [XWQ17430.1]; RI684_04950 [XWQ17434.1]
GT94 (1): RI684_04480 [XWQ17348.1]
GT119 (2): RI684_09825 (FtsW) [XWQ15401.1]; RI684_00105 [XWQ16513.1]
GTnc (5): RI684_08490 [XWQ15147.1]; RI684_02945 [XWQ17052.1]; RI684_04085 [XWQ17272.1]; RI684_06815 [XWQ17787.1]; RI684_14080 [XWQ16205.1]
PL3 (2): RI684_00260 [XWQ16541.1]; RI684_00330 [XWQ16554.1]
PLnc (2): RI684_04420 [XWQ17336.1]; RI684_04425 [XWQ17337.1]
CE7 (1): RI684_01300 [XWQ16737.1]
CE14 (2): RI684_11800 (McA) [XWQ15777.1]; RI684_11470 [XWQ15715.1]
CBM22+GH10 (1): RI684_08860 [XWQ15218.1]
CBM48+GH13 (5): RI684_07575 (TreZ) [XWQ17931.1]; RI684_07425 [XWQ17901.1]; RI684_07585 (GlgX) [XWQ17933.1]; RI684_04160 (GlgX) [XWQ17286.1]; RI684_07405 (GlgB) [XWQ17898.1]
CBM50+CBM50+CBM50+GH184 (1): RI684_09885 [XWQ15413.1]
CBM63 (1): RI684_07845 [XWQ15029.1]